One subsystem of EMBL GEMs Megasphaera cerevisiae DSM 20462, a genome-scale metabolic model of Megasphaera cerevisiae DSM 20462: 52 reactions and 22 genes.
The model file names no subsystems; reactions are grouped by the subsystem or pathway that their identifiers have in BiGG, VMH, KEGG or MetaCyc, so a group may be only a fragment of its pathway.

reaction | equation | compartment | EC | gene rule | PMID
3-deoxy -D-manno-octulosonic -acid 8-phosphate synthase | D-Arabinose 5-phosphate + H2O + Phosphoenolpyruvate => 3-Deoxy-D-manno-octulosonate 8-phosphate + Phosphate | cytosol | 2.5.1.55 | kdsA | -
3-deoxy-manno-octulosonate-8-phosphatase | H2O + 3-Deoxy-D-manno-octulosonate 8-phosphate => 3-Deoxy-D-manno-2-octulosonate + Phosphate | cytosol | 3.1.3.45 | B5D51_RS07505 | -
3-deoxy-manno-octulosonate cytidylyltransferase | CTP + 3-Deoxy-D-manno-2-octulosonate => CMP-3-deoxy-D-manno-octulosonate + Diphosphate | cytosol | 2.7.7.38 | kdsB | -
3-deoxy-D-manno-octulosonic acid transferase | CMP-3-deoxy-D-manno-octulosonate + 2,3,2'3'-Tetrakis(beta-hydroxymyristoyl)-D-glucosaminyl-1,6-beta-D-glucosamine 1,4'-bisphosphate => CMP + H+ + KDO-lipid IV(A) | cytosol | 2.4.99.12 | WP_048513739.1 | -
3-deoxy-D-manno-octulosonic acid transferase | CMP-3-deoxy-D-manno-octulosonate + KDO-lipid IV(A) => CMP + H+ + KDO(2)-lipid IV(A) | cytosol | 2.4.99.13 | WP_048513739.1 | -
Endotoxin Synthesis (lauroyl transferase) | Dodecanoyl-ACP (n-C12:0ACP) + KDO(2)-lipid IV(A) => Acyl carrier protein + KDO(2)-lipid IV(A) with laurate | cytosol | 2.3.1.241 | WP_078791722.1 | -
UDP-N-acetylglucosamine acyltransferase | (R)-3-Hydroxytetradecanoyl-[acyl-carrier protein] + UDP-N-acetyl-D-glucosamine <=> Acyl carrier protein + UDP-3-O-(3-hydroxytetradecanoyl)-N-acetylglucosamine | cytosol | 2.3.1.129 | lpxA | -
UDP-2-N-acetylglucose-2,3-diamine acyltransferase | (R)-3-Hydroxytetradecanoyl-[acyl-carrier protein] + UDP-2-N-acetylglucose-2,3-diamine <=> Acyl carrier protein + H+ + UDP-3-N-(3-hydroxytetradecanoyl)-2-N-acetylglucosediamine | cytosol | - | lpxA | -
UDP-3-N-2-N-acetylglucosediamine deacetylase | H2O + UDP-3-N-(3-hydroxytetradecanoyl)-2-N-acetylglucosediamine => Acetate + UDP-3-N-(3-hydroxytetradecanoyl)-glucose-2,3-diamine | cytosol | - | - | -
UDP-3-N-(3-hydroxymyristoyl)glucosediamine 2-N-acyltransferase | (R)-3-Hydroxytetradecanoyl-[acyl-carrier protein] + UDP-3-N-(3-hydroxytetradecanoyl)-glucose-2,3-diamine => Acyl carrier protein + H+ + UDP-2,3-bis(3-hydroxytetradecanoyl)glucosediamine | cytosol | - | lpxD | -
Lipid A disaccaride synthase (glucosediaminyl) | 2,3-Bis(3-hydroxytetradecanoyl)-beta-D-glucosediamine 1-phosphate + UDP-2,3-bis(3-hydroxytetradecanoyl)glucosediamine => H+ + UDP + Lipid A Disaccharide (glucosediaminyl) | cytosol | - | lpxB | -
Tetraacyldisaccharide 4'kinase (glucosediaminyl) | ATP + Lipid A Disaccharide (glucosediaminyl) => ADP + H+ + 2,3,2'3'-Tetrakis(beta-hydroxymyristoyl)-D-glucosaminyl-1,6-beta-D-glucosediaminyl 1,4'-bisphosphate | cytosol | - | lpxK | -
3-deoxy-D-manno-octulosonic acid transferase (glucosediaminyl) | CMP-3-deoxy-D-manno-octulosonate + 2,3,2'3'-Tetrakis(beta-hydroxymyristoyl)-D-glucosaminyl-1,6-beta-D-glucosediaminyl 1,4'-bisphosphate => CMP + H+ + KDO-lipid IV(A) (glucosediaminyl) | cytosol | - | WP_048513739.1 | -
3-deoxy-D-manno-octulosonic acid transferase (glucosediaminyl) | CMP-3-deoxy-D-manno-octulosonate + KDO-lipid IV(A) (glucosediaminyl) => CMP + H+ + KDO(2)-lipid IV(A) (glucosediaminyl) | cytosol | - | WP_048513739.1 | -
Endotoxin Synthesis (lauroyl transferase) (glucosediaminyl) | Dodecanoyl-ACP (n-C12:0ACP) + KDO(2)-lipid IV(A) (glucosediaminyl) => Acyl carrier protein + KDO(2)-lipid IV(A) with laurate (glucosediaminyl) | cytosol | - | WP_078791722.1 | -
Endotoxin Synthesis (myristoyl transferase) (glucosediaminyl) | Myristoyl-ACP (n-C14:0ACP) + KDO(2)-lipid IV(A) with laurate (glucosediaminyl) => Acyl carrier protein + KDO(2)-lipid (A) (glucosediaminyl) | cytosol | - | - | -
Heptosyltransferase I (LPS core synthesis) (glucosediaminyl) | ADP-L-glycero-D-manno-heptose + KDO(2)-lipid (A) (glucosediaminyl) => ADP + H+ + Heptosyl-kdo2-lipidA (glucosediaminyl) | cytosol | - | B5D51_RS11350 | -
Heptosyltransferase II (LPS core synthesis) (glucosediaminyl) | ADP-L-glycero-D-manno-heptose + Heptosyl-kdo2-lipidA (glucosediaminyl) => ADP + H+ + Heptosyl-heptosyl-kdo2-lipidA (glucosediaminyl) | cytosol | - | B5D51_RS11345 | -
Glucosyltransferase (LPS core synthesis) (glucosediamine) (glucosyl-(1->4Hep1)-heptosyl-(1->3)-heptosyl-(1->5)-kdo2-lipidA) | UDPglucose + Heptosyl-heptosyl-kdo2-lipidA (glucosediaminyl) => H+ + UDP + Glucosyl-heptosyl-heptosyl-kdo2-lipidA (glucosediamine) | cytosol | - | B5D51_RS11615 | -
Heptosyltransferase (LPS core synthesis) (glucosediamine) (heptosyl-(1->3Hep2)-glucosyl-(1->4Hep1)-heptosyl-(1->3)-heptosyl-(1->5)-kdo2-lipidA) | ADP-L-glycero-D-manno-heptose + Glucosyl-heptosyl-heptosyl-kdo2-lipidA (glucosediamine) => ADP + H+ + Heptosyl-glucosyl-heptosyl-heptosyl-kdo2-lipidA (glucosediamine) | cytosol | - | - | -
Geobacter metallireucens modelified lipid A transport via ABC system (periplasm) | ATP [cytosol] + H2O [cytosol] + Heptosyl-glucosyl-heptosyl-heptosyl-kdo2-lipidA (glucosediamine) [cytosol] => ADP [cytosol] + H+ [cytosol] + Phosphate [cytosol] + Heptosyl-glucosyl-heptosyl-heptosyl-kdo2-lipidA (glucosediamine) [periplasm] | several | - | msbA | -
4-amino-4-deoxy-L-arabinotransferase (LPS lipid A modification, periplasmic face of membrane)) | Undecaprenyl phosphate-4-amino-4-deoxy-L-arabinose + Heptosyl-glucosyl-heptosyl-heptosyl-kdo2-lipidA (glucosediamine) => Undecaprenyl phosphate + 4-Amino-4-deoxy-L-arabinose modified core oligosaccharide lipid A (G. metallireducens, variant 2) | periplasm | - | B5D51_RS10960 | -
G. metallireducens core lipid A transport via ABC system (periplasm to extracellular) | ATP [cytosol] + H2O [cytosol] + 4-Amino-4-deoxy-L-arabinose modified core oligosaccharide lipid A (G. metallireducens, variant 2) [periplasm] => ADP [cytosol] + H+ [cytosol] + Phosphate [cytosol] + 4-Amino-4-deoxy-L-arabinose modified core oligosaccharide lipid A (G. metallireducens, variant 2) [extracellular space] | several | - | - | -
Undecaprenyl phosphate transport (cytoplasm to periplasm) | Undecaprenyl phosphate [periplasm] => Undecaprenyl phosphate [cytosol] | several | - | - | -
UDP-N-2,N-3-di-(3-hydroxyacyl)glucosediamine pyrophosphatase | H2O + UDP-2,3-bis(3-hydroxytetradecanoyl)glucosediamine => 2 H+ + UMP + 2,3-Bis(3-hydroxytetradecanoyl)-beta-D-glucosediamine 1-phosphate | cytosol | - | - | -
UDP-3-O-acetylglucosamine deacetylase | H2O + UDP-3-O-(3-hydroxytetradecanoyl)-N-acetylglucosamine => Acetate + UDP-3-O-(3-hydroxytetradecanoyl)-D-glucosamine | cytosol | 3.5.1.108 | lpxC | -
UDP-3-O-(3-hydroxymyristoyl)glucosamine acyltransferase | (R)-3-Hydroxytetradecanoyl-[acyl-carrier protein] + UDP-3-O-(3-hydroxytetradecanoyl)-D-glucosamine => Acyl carrier protein + H+ + UDP-2,3-bis(3-hydroxytetradecanoyl)glucosamine | cytosol | 2.3.1.191 | lpxD | -
Lipid A disaccaride synthase | 2,3-Bis(3-hydroxytetradecanoyl)-beta-D-glucosaminyl 1-phosphate + UDP-2,3-bis(3-hydroxytetradecanoyl)glucosamine => H+ + Lipid A Disaccharide + UDP | cytosol | 2.4.1.182 | lpxB | -
Tetraacyldisaccharide 4'kinase | ATP + Lipid A Disaccharide => ADP + H+ + 2,3,2'3'-Tetrakis(beta-hydroxymyristoyl)-D-glucosaminyl-1,6-beta-D-glucosamine 1,4'-bisphosphate | cytosol | 2.7.1.130 | lpxK | -
UDP-sugar hydrolase | H2O + UDP-2,3-bis(3-hydroxytetradecanoyl)glucosamine => 2 H+ + 2,3-Bis(3-hydroxytetradecanoyl)-beta-D-glucosaminyl 1-phosphate + UMP | cytosol | 3.6.1.54 | - | -
Endotoxin Synthesis (myristoyl transferase) | KDO(2)-lipid IV(A) with laurate + Myristoyl-ACP (n-C14:0ACP) => Acyl carrier protein + KDO(2)-lipid (A) | cytosol | 2.3.1.243 | - | -
Heptosyltransferase I (LPS core synthesis) | ADP-L-glycero-D-manno-heptose + KDO(2)-lipid (A) => ADP + H+ + Heptosyl-kdo2-lipidA | cytosol | 2.4 | B5D51_RS11350 | -
Heptosyltransferase II (LPS core synthesis) | ADP-L-glycero-D-manno-heptose + Heptosyl-kdo2-lipidA => ADP + H+ + Heptosyl-heptosyl-kdo2-lipidA | cytosol | 2 | B5D51_RS11345 | -
Glucosyltransferase (LPS core synthesis) (glucosyl-(1->4Hep1)-heptosyl-(1->3)-heptosyl-(1->5)-kdo2-lipidA) | Heptosyl-heptosyl-kdo2-lipidA + UDPglucose => H+ + UDP + Glucosyl-heptosyl-heptosyl-kdo2-lipidA | cytosol | - | B5D51_RS11615 | -
Heptosyltransferase (LPS core synthesis) (heptosyl-(1->3Hep2)-glucosyl-(1->4Hep1)-heptosyl-(1->3)-heptosyl-(1->5)-kdo2-lipidA) | ADP-L-glycero-D-manno-heptose + Glucosyl-heptosyl-heptosyl-kdo2-lipidA => ADP + H+ + Heptosyl-glucosyl-heptosyl-heptosyl-kdo2-lipidA | cytosol | - | - | -
Geobacter metallireucens modelified lipid A transport via ABC system (periplasm) | ATP [cytosol] + H2O [cytosol] + Heptosyl-glucosyl-heptosyl-heptosyl-kdo2-lipidA [cytosol] => ADP [cytosol] + H+ [cytosol] + Phosphate [cytosol] + Heptosyl-glucosyl-heptosyl-heptosyl-kdo2-lipidA [periplasm] | several | - | msbA | -
4-amino-4-deoxy-L-arabinotransferase (LPS lipid A modification, periplasmic face of membrane)) | Undecaprenyl phosphate-4-amino-4-deoxy-L-arabinose + Heptosyl-glucosyl-heptosyl-heptosyl-kdo2-lipidA => Undecaprenyl phosphate + 4-Amino-4-deoxy-L-arabinose modified core oligosaccharide lipid A (G. metallireducens, variant 1) | periplasm | - | B5D51_RS10960 | -
G. metallireducens core lipid A transport via ABC system (periplasm to extracellular) | ATP [cytosol] + H2O [cytosol] + 4-Amino-4-deoxy-L-arabinose modified core oligosaccharide lipid A (G. metallireducens, variant 1) [periplasm] => ADP [cytosol] + H+ [cytosol] + Phosphate [cytosol] + 4-Amino-4-deoxy-L-arabinose modified core oligosaccharide lipid A (G. metallireducens, variant 1) [extracellular space] | several | - | - | -
Lipid A transport via ABC system (periplasm) | ATP [cytosol] + H2O [cytosol] + KDO(2)-lipid (A) [cytosol] => ADP [cytosol] + H+ [cytosol] + Phosphate [cytosol] + KDO(2)-lipid (A) [periplasm] | several | - | msbA | -
Phosphoethanolamine transferase (c-C16:1) | KDO(2)-lipid (A) + Phosphatidylethanolamine (dihexadec-9enoyl, n-C16:1) => 1,2-Diacyl-sn-glycerol (dihexadec-9-enoyl, n-C16:1) + Phosphoethanolamine KDO(2)-lipid (A) | periplasm | - | WP_048513486.1 | -
Phosphoethanolamine lipid A transport via vector (periplasm to extracellular) | Phosphoethanolamine KDO(2)-lipid (A) [periplasm] => Phosphoethanolamine KDO(2)-lipid (A) [extracellular space] | several | - | - | -
Phosphoethanolamine transferase (c-C16:1) | KDO(2)-lipid (A) + Phosphatidylethanolamine (dioctadec-11-enoyl, n-C18:1) => 1,2-Diacyl-sn-glycerol (dioctadec-11-enoyl, n-C18:1) + Phosphoethanolamine KDO(2)-lipid (A) | periplasm | - | WP_048513486.1 | -
Sedoheptulose 7-phosphate isomerase | Sedoheptulose 7-phosphate => D-Glycero-D-manno-heptose 7-phosphate | cytosol | 5.3.1.28 | WP_048512953.1 or B5D51_RS01030 | -
D-glycero-D-manno-heptose 7-phosphate kinase | ATP + D-Glycero-D-manno-heptose 7-phosphate => ADP + D-Glycero-D-manno-heptose 1,7-bisphosphate + H+ | cytosol | - | rfaE1 | -
D-glycero-D-manno-heptose 1,7-bisphosphate phosphatase | D-Glycero-D-manno-heptose 1,7-bisphosphate + H2O => D-Glycero-D-manno-heptose 1-phosphate + Phosphate | cytosol | - | B5D51_RS11355 | -
D-glycero-D-manno-hepose 1-phosphate adenyltransferase | ATP + D-Glycero-D-manno-heptose 1-phosphate + H+ => ADP-D-glycero-D-manno-heptose + Diphosphate | cytosol | 2.7.7.70 | rfaE1 | -
ADP-D-glycero-D-manno-heptose epimerase | ADP-D-glycero-D-manno-heptose => ADP-L-glycero-D-manno-heptose | cytosol | 5.1.3.20 | B5D51_RS12330 or rfaD | -
UDP-N-acetylglucosamine 3-dehydrogenase, NAD-dependent | NAD+ + UDP-N-acetyl-D-glucosamine <=> H+ + NADH + UDP-2-acetamido-2-deoxy-alpha-D-ribo-hexopyranos-3-ulose | cytosol | - | - | -
UDP-2-acetamido-2-deoxy-alpha-D-ribo-hexopyranos-3-ulose 3-aminotransferase | L-Glutamate + UDP-2-acetamido-2-deoxy-alpha-D-ribo-hexopyranos-3-ulose <=> 2-Oxoglutarate + UDP-2-N-acetylglucose-2,3-diamine | cytosol | - | - | -
UDP-4''-ketopentose:UDP-4-amino-4-deoxy-L-arabinose aminotransferase | L-Glutamate + UDP-4-keto-pyranose <=> 2-Oxoglutarate + Uridine 5''-diphospho-{beta}-4-deoxy-4-amino-L-arabinose | cytosol | 2.6.1.87 | - | -
UDP-glucuronate C-4'' decarboxylase | NAD+ + UDP-D-glucuronate => CO2 + NADH + UDP-4-keto-pyranose | cytosol | 1.1.1.305 | - | -
Transport (cytoplasm to periplasm) | Undecaprenyl phosphate-4-amino-4-deoxy-L-arabinose [cytosol] => Undecaprenyl phosphate-4-amino-4-deoxy-L-arabinose [periplasm] | several | - | - | -

Subsystem: Lipopolysaccharide Biosynthesis / Recycling